A KEGG organism pathway
Organism: Corylus avellana (European hazelnut) (Eukaryotes > Plants > Eudicots > Birch family)
Projected from a reference pathway through KEGG orthologs, so not all of it need apply to this organism.

[Reaction sequence 1]
1) L-Ornithine <=> L-Glutamate 5-semialdehyde. L-Ornithine + 2-Oxoglutarate <=> L-Glutamate 5-semialdehyde + L-Glutamate (R00667, EC 2.6.1.13). Catalysed by ornithine--oxo-acid transaminase: 132169458, DELTA-OAT (132172565).
2) L-Glutamate 5-semialdehyde <=> (S)-1-Pyrroline-5-carboxylate. L-Glutamate 5-semialdehyde <=> (S)-1-Pyrroline-5-carboxylate + H2O (R03314). Non-enzymatic.
3) (S)-1-Pyrroline-5-carboxylate <=> L-Proline. L-Proline + NAD+ <=> (S)-1-Pyrroline-5-carboxylate + NADH + H+ (R01248, EC 1.5.1.2). Catalysed by pyrroline-5-carboxylate reductase: P5CR (132191808). Alternatively: L-Proline + NADP+ <=> (S)-1-Pyrroline-5-carboxylate + NADPH + H+ (R01251, EC 1.5.1.2). Catalysed by pyrroline-5-carboxylate reductase: P5CR.
4) L-Proline => (S)-1-Pyrroline-5-carboxylate. L-Proline + Quinone <=> (S)-1-Pyrroline-5-carboxylate + Hydroquinone (R01253, EC 1.5.5.2). Catalysed by proline dehydrogenase: 132181396.

[Reaction sequence 2]
1) L-Glutamate => L-Glutamyl 5-phosphate. ATP + L-Glutamate <=> ADP + L-Glutamyl 5-phosphate (R00239, EC 2.7.2.11). Catalysed by delta-1-pyrroline-5-carboxylate synthetase: 132191363, 132186766.
2) L-Glutamyl 5-phosphate => L-Glutamate 5-semialdehyde. L-Glutamate 5-semialdehyde + Orthophosphate + NADP+ <=> L-Glutamyl 5-phosphate + NADPH + H+ (R03313, EC 1.2.1.41). Catalysed by delta-1-pyrroline-5-carboxylate synthetase: 132191363, 132186766.
3) L-Glutamate 5-semialdehyde <=> (S)-1-Pyrroline-5-carboxylate. L-Glutamate 5-semialdehyde <=> (S)-1-Pyrroline-5-carboxylate + H2O (R03314). Non-enzymatic.
4) (S)-1-Pyrroline-5-carboxylate <=> L-Proline. Reaction R01251 (P5CR), as in step 3 of reaction sequence 1.

[Reaction sequence 3]
1) L-Arginine => L-Ornithine. L-Arginine + H2O <=> L-Ornithine + Urea (R00551, EC 3.5.3.1). Catalysed by arginase: ARGAH1 (132188427), 132186094.
2) L-Ornithine => Putrescine. L-Ornithine <=> Putrescine + CO2 (R00670, EC 4.1.1.17). Catalysed by ornithine decarboxylase: 132190333.

[Reaction sequence 4 (genes listed for only part of it)]
1) L-Arginine => Agmatine. L-Arginine <=> Agmatine + CO2 (R00566, EC 4.1.1.19). Catalysed by arginine decarboxylase: ADC2 (132179601).
2) Agmatine => Putrescine. Reaction R01157. No gene is listed for this step.
3) New starting compound: S-Adenosyl-L-methionine => S-Adenosylmethioninamine. S-Adenosyl-L-methionine + H+ <=> S-Adenosylmethioninamine + CO2 (R00178, EC 4.1.1.50). Catalysed by S-adenosylmethionine decarboxylase: BUD2 (132167062), 132181017, 132184484.
4) S-Adenosylmethioninamine + Putrescine => Spermidine. S-Adenosylmethioninamine + Putrescine <=> 5'-Methylthioadenosine + Spermidine (R01920, EC 2.5.1.16). Catalysed by spermidine synthase: SPDS3 (132186970), SPDS1 (132178835), 132173557.

[Further reactions]
- N4-Acetylaminobutanal => 4-Acetamidobutanoate. N4-Acetylaminobutanal + NAD+ + H2O <=> 4-Acetamidobutanoate + NADH + H+ (R05050, EC 1.2.1.3). Catalysed by aldehyde dehydrogenase (NAD+): 132163925, 132164157, 132165481, 132179192, 132180368, 132181122, ALDH3F1 (132171710), ALDH3H1 (132184676), ALDH2B4 (132174851); aldehyde dehydrogenase family 7 member A1: ALDH7B4 (132166463).
- L-Glutamate 5-semialdehyde => L-Glutamate. L-Glutamate 5-semialdehyde + NADP+ + H2O <=> L-Glutamate + NADPH + H+ (R13148, EC 1.2.1.88). Catalysed by 1-pyrroline-5-carboxylate dehydrogenase: ALDH12A1 (132173843).
- L-Arginine => N(omega)-Hydroxyarginine. L-Arginine + Oxygen + NADPH + H+ <=> N(omega)-Hydroxyarginine + NADP+ + H2O (R00558, EC 1.14.13.39). Catalysed by nitric oxide-associated protein 1, plant: NOA1 (132181207).
- N(omega)-Hydroxyarginine => Nitric oxide. NADPH + 2 N(omega)-Hydroxyarginine + 2 Oxygen + H+ <=> NADP+ + 2 Nitric oxide + 2 L-Citrulline + 2 H2O (R00111, EC 1.14.13.39). Catalysed by nitric oxide-associated protein 1, plant: NOA1.
- 4-Guanidinobutanamide => 4-Guanidinobutanoate. 4-Guanidinobutanamide + H2O <=> 4-Guanidinobutanoate + Ammonia (R03180, EC 3.5.1.4). Catalysed by amidase: 132162947, 132163480, 132163759, 132167473, 132167474, 132167965, AMI1 (132171248), 132174505, 132174515, 132174526.
- Agmatine => N-Carbamoylputrescine. Agmatine + H2O <=> N-Carbamoylputrescine + Ammonia (R01416, EC 3.5.3.12). Catalysed by agmatine deiminase: EMB1873 (132184728).
- N-Carbamoylputrescine => Putrescine. N-Carbamoylputrescine + H2O <=> Putrescine + CO2 + Ammonia (R01152, EC 3.5.1.53). Catalysed by N-carbamoylputrescine amidase: NLP1 (132163667).
- 4-Aminobutyraldehyde => 4-Aminobutanoate. 4-Aminobutyraldehyde + NADP+ + H2O <=> 4-Aminobutanoate + NADPH + H+ (R01986, EC 1.2.1.3). Catalysed by aldehyde dehydrogenase (NAD+): 132163925, 132164157, 132165481, 132179192, 132180368, 132181122, ALDH3F1, ALDH3H1, ALDH2B4; aldehyde dehydrogenase family 7 member A1: ALDH7B4.
- 4-Aminobutyraldehyde => 4-Aminobutanoate. 4-Aminobutyraldehyde + NAD+ + H2O <=> 4-Aminobutanoate + NADH + H+ (R02549, EC 1.2.1.3). Catalysed by aldehyde dehydrogenase (NAD+): 132163925, 132164157, 132165481, 132179192, 132180368, 132181122, ALDH3F1, ALDH3H1, ALDH2B4; aldehyde dehydrogenase family 7 member A1: ALDH7B4.
- Spermidine => 4-Aminobutyraldehyde. Spermidine + Oxygen + H2O <=> 1,3-Diaminopropane + 4-Aminobutyraldehyde + Hydrogen peroxide (R01914, EC 1.5.3.14). Catalysed by polyamine oxidase: PAO1 (132163493).
- Spermine => Spermidine. Spermine + Oxygen + H2O <=> Spermidine + 3-Aminopropanal + Hydrogen peroxide (R09076, EC 1.5.3.16, 1.5.3.17). Catalysed by spermine oxidase: PAO5 (132165350), 132165351; polyamine oxidase: PAO1; polyamine oxidase: PAO4 (132180819), PAO2 (132181091).
- Spermidine => Putrescine. Spermidine + Oxygen + H2O <=> Putrescine + 3-Aminopropanal + Hydrogen peroxide (R09077, EC 1.5.3.17). Catalysed by polyamine oxidase: PAO4, PAO2.
- L-Glutamate 5-semialdehyde => L-Glutamate. L-Glutamate 5-semialdehyde + NAD+ + H2O <=> L-Glutamate + NADH + H+ (R00245, EC 1.2.1.88). Catalysed by 1-pyrroline-5-carboxylate dehydrogenase: ALDH12A1.
- (S)-1-Pyrroline-5-carboxylate => L-Glutamate. (S)-1-Pyrroline-5-carboxylate + NAD+ + 2 H2O <=> L-Glutamate + NADH + H+ (R00707, EC 1.2.1.88). Catalysed by 1-pyrroline-5-carboxylate dehydrogenase: ALDH12A1.
- L-Proline => Hydroxyproline. L-Proline + 2-Oxoglutarate + Oxygen <=> Hydroxyproline + Succinate + CO2 (R01252, EC 1.14.11.2). Catalysed by prolyl 4-hydroxylase: 132187046, 132189775, 132178679, 132166874, 132166949, 132179177, 132182747, 132172069.
- L-1-Pyrroline-3-hydroxy-5-carboxylate => Hydroxyproline. Hydroxyproline + NAD+ <=> L-1-Pyrroline-3-hydroxy-5-carboxylate + NADH + H+ (R03291, EC 1.5.1.2). Catalysed by pyrroline-5-carboxylate reductase: P5CR.
- L-1-Pyrroline-3-hydroxy-5-carboxylate => Hydroxyproline. Hydroxyproline + NADP+ <=> L-1-Pyrroline-3-hydroxy-5-carboxylate + NADPH + H+ (R03293, EC 1.5.1.2). Catalysed by pyrroline-5-carboxylate reductase: P5CR.
- L-4-Hydroxyglutamate semialdehyde => L-erythro-4-Hydroxyglutamate. L-erythro-4-Hydroxyglutamate + NADH + H+ <=> L-4-Hydroxyglutamate semialdehyde + NAD+ + H2O (R05051, EC 1.2.1.88). Catalysed by 1-pyrroline-5-carboxylate dehydrogenase: ALDH12A1.
- L-erythro-4-Hydroxyglutamate => (4R)-4-Hydroxy-2-oxoglutarate. L-erythro-4-Hydroxyglutamate + 2-Oxoglutarate <=> (4R)-4-Hydroxy-2-oxoglutarate + L-Glutamate (R05052, EC 2.6.1.1). Catalysed by aspartate aminotransferase, chloroplastic: ASP5 (132190133); aspartate aminotransferase, cytoplasmic: ASP3 (132190101); aspartate aminotransferase, mitochondrial: ASP1 (132180990), 132192364, 132161598.
- L-1-Pyrroline-3-hydroxy-5-carboxylate => L-erythro-4-Hydroxyglutamate. L-1-Pyrroline-3-hydroxy-5-carboxylate + NAD+ + 2 H2O <=> L-erythro-4-Hydroxyglutamate + NADH + H+ (R04444, EC 1.2.1.88). Catalysed by 1-pyrroline-5-carboxylate dehydrogenase: ALDH12A1.
- L-1-Pyrroline-3-hydroxy-5-carboxylate => L-erythro-4-Hydroxyglutamate. L-1-Pyrroline-3-hydroxy-5-carboxylate + NADP+ + 2 H2O <=> L-erythro-4-Hydroxyglutamate + NADPH + H+ (R04445, EC 1.2.1.88). Catalysed by 1-pyrroline-5-carboxylate dehydrogenase: ALDH12A1.
- Peptide => L-Proline. Peptide + H2O <=> L-Proline + Peptide (R00135, EC 3.4.11.5). Catalysed by proline iminopeptidase: PIP (132179481).

This pathway is Arginine and proline metabolism - Corylus avellana (European hazelnut).
KEGG pathway cave00330
Class: Metabolism > Amino acid metabolism

[Modules complete in this genome]
- Polyamine biosynthesis, arginine => ornithine => putrescine (M00134)
- Proline biosynthesis, glutamate => proline (M00015)
- Proline degradation, proline => glutamate (M00970)
- Proline metabolism (M00972)
